Peinf101Scf02160g01026 targets
Petunia inflata, PlantRegMap

Method: promoter scan with the factor's binding motif, no further support

Genes with the motif in their promoter (218):
Peinf101Ctg13239108g00002, Peinf101Ctg13770592g00002, Peinf101Ctg13791794g00003, Peinf101Scf00015t08001, Peinf101Scf00019g00017, Peinf101Scf00019g11015, Peinf101Scf00019g12017, Peinf101Scf00039g21012, Peinf101Scf00055g10020, Peinf101Scf00055g21008, Peinf101Scf00056g07010, Peinf101Scf00058g08011, Peinf101Scf00068g04002, Peinf101Scf00073g15002, Peinf101Scf00076g03004, Peinf101Scf00087g07010, Peinf101Scf00094g01017, Peinf101Scf00101g01032, Peinf101Scf00120g13005, Peinf101Scf00120g13022, Peinf101Scf00121g10018, Peinf101Scf00129g01015, Peinf101Scf00129g04011, Peinf101Scf00131g14005, Peinf101Scf00133g06015,
Peinf101Scf00145g20017, Peinf101Scf00146g10013, Peinf101Scf00151g10019, Peinf101Scf00151g16028, Peinf101Scf00166g13001, Peinf101Scf00167g11035, Peinf101Scf00170g04007, Peinf101Scf00173g02008, Peinf101Scf00175g02023, Peinf101Scf00175g05009, Peinf101Scf00175g16026, Peinf101Scf00176g06008, Peinf101Scf00181g11002, Peinf101Scf00191g29017, Peinf101Scf00211g05030, Peinf101Scf00221g16019, Peinf101Scf00221g16026, Peinf101Scf00224g11013, Peinf101Scf00229g07007, Peinf101Scf00229g12029, Peinf101Scf00229g20030, Peinf101Scf00232g08019, Peinf101Scf00256g10003, Peinf101Scf00256g12026, Peinf101Scf00261g10004,
Peinf101Scf00264g08025, Peinf101Scf00270g03007, Peinf101Scf00277g05015, Peinf101Scf00281g01013, Peinf101Scf00284g03027, Peinf101Scf00287g04016, Peinf101Scf00304g18005, Peinf101Scf00325g00009, Peinf101Scf00336g01020, Peinf101Scf00336t03001, Peinf101Scf00337g04006, Peinf101Scf00356g00031, Peinf101Scf00359g01004, Peinf101Scf00403g11013, Peinf101Scf00408g15004, Peinf101Scf00409g01026, Peinf101Scf00445g27016, Peinf101Scf00459g05024, Peinf101Scf00461g04028, Peinf101Scf00468g03009, Peinf101Scf00471g06010, Peinf101Scf00478g12010, Peinf101Scf00482g02011, Peinf101Scf00485g05010, Peinf101Scf00497g06016,
Peinf101Scf00500g04033, Peinf101Scf00506g12027, Peinf101Scf00530g01012, Peinf101Scf00532g05012, Peinf101Scf00540g04027, Peinf101Scf00546g01009, Peinf101Scf00554g02008, Peinf101Scf00554g02012, Peinf101Scf00558g05024, Peinf101Scf00558g08012, Peinf101Scf00570g03018, Peinf101Scf00576g01018, Peinf101Scf00586g03001, Peinf101Scf00586g04017, Peinf101Scf00601g07016, Peinf101Scf00620g07019, Peinf101Scf00650g27056, Peinf101Scf00710g00009, Peinf101Scf00723g06018, Peinf101Scf00778g05010, Peinf101Scf00791g04019, Peinf101Scf00793g09026, Peinf101Scf00796g01038, Peinf101Scf00805g08005, Peinf101Scf00879g06007,
Peinf101Scf00902g01030, Peinf101Scf00906g02009, Peinf101Scf00914g00018, Peinf101Scf00914g04003, Peinf101Scf00926g03009, Peinf101Scf00926g08026, Peinf101Scf00930g03013, Peinf101Scf00930g12016, Peinf101Scf00946g04003, Peinf101Scf00955g01007, Peinf101Scf00962g19018, Peinf101Scf00978g00006, Peinf101Scf00992g00016, Peinf101Scf00996t01001, Peinf101Scf01027g00002, Peinf101Scf01077g15011, Peinf101Scf01123g06009, Peinf101Scf01136g04013, Peinf101Scf01161g03019, Peinf101Scf01179g00001, Peinf101Scf01180g07035, Peinf101Scf01186g04038, Peinf101Scf01191g00007, Peinf101Scf01192g02045, Peinf101Scf01192g06033,
Peinf101Scf01202g00006, Peinf101Scf01208g07029, Peinf101Scf01234t08002, Peinf101Scf01262g04020, Peinf101Scf01267g03009, Peinf101Scf01270g02011, Peinf101Scf01275g01014, Peinf101Scf01317g04067, Peinf101Scf01317g04068, Peinf101Scf01317g08012, Peinf101Scf01354g00016, Peinf101Scf01369g02022, Peinf101Scf01380g05028, Peinf101Scf01414g01010, Peinf101Scf01447g01013, Peinf101Scf01447g02001, Peinf101Scf01452g12033, Peinf101Scf01458g00029, Peinf101Scf01514g01008, Peinf101Scf01528g02021, Peinf101Scf01556g11061, Peinf101Scf01563g01010, Peinf101Scf01580g06034, Peinf101Scf01602g04025, Peinf101Scf01626g05014,
Peinf101Scf01724g04012, Peinf101Scf01725g00034, Peinf101Scf01775g00025, Peinf101Scf01775g01012, Peinf101Scf01775g10003, Peinf101Scf01783g00005, Peinf101Scf01836g00004, Peinf101Scf01836g10027, Peinf101Scf01844g05011, Peinf101Scf01933g05012, Peinf101Scf01967g00004, Peinf101Scf01968g00003, Peinf101Scf01969g00018, Peinf101Scf01969g06011, Peinf101Scf01996g00017, Peinf101Scf02008g00027, Peinf101Scf02016g02005, Peinf101Scf02107g02041, Peinf101Scf02107g02042, Peinf101Scf02107t02001, Peinf101Scf02137t00001, Peinf101Scf02138g01030, Peinf101Scf02160g01015, Peinf101Scf02206g01007, Peinf101Scf02312t03001,
Peinf101Scf02326g00004, Peinf101Scf02326t03001, Peinf101Scf02339g08002, Peinf101Scf02360g01034, Peinf101Scf02382g03049, Peinf101Scf02382g08028, Peinf101Scf02382t04001, Peinf101Scf02569g03020, Peinf101Scf02612g01011, Peinf101Scf02713g00008, Peinf101Scf02728g00039, Peinf101Scf02757g01021, Peinf101Scf02757g03055, Peinf101Scf02767g00007, Peinf101Scf02798g01014, Peinf101Scf02877g00042, Peinf101Scf03005g04028, Peinf101Scf03039g00003, Peinf101Scf03039g02028, Peinf101Scf03074g00038, Peinf101Scf03086g00010, Peinf101Scf03112g00010, Peinf101Scf03275g00009, Peinf101Scf03600g00001, Peinf101Scf03679g03031,
Peinf101Scf03700g00025, Peinf101Scf03815g00054, Peinf101Scf03915g00023, Peinf101Scf03920g00009, Peinf101Scf04259g00013, Peinf101Scf04403g02028, Peinf101Scf04680g00011, Peinf101Scf04736g01024, Peinf101Scf04740g00005, Peinf101Scf04741g00001, Peinf101Scf05338g00002, Peinf101Scf05738g00028, Peinf101Scf05827g00008, Peinf101Scf06527g00024, Peinf101Scf06814g01012, Peinf101Scf07353g00018, Peinf101Scf10985g00008, Peinf101Scf16998g00001
